# Hedgehog signaling pathway - fly - Acromyrmex echinatior (Panamanian leafcutter ant)
KEGG pathway aec04341
Organism: Acromyrmex echinatior (Panamanian leafcutter ant) (Eukaryotes > Animals > Insects > Hymenoptera)
Genes are placed on KEGG's reference pathway by orthology. The organism may not use every step.
Class: Environmental Information Processing > Signal transduction

Hedgehog (Hh) signaling plays essential roles in embryonic development and adult tissue homeostasis. It is first elucidated by genetic studies in Drosophila and the core of the Hh signaling pathway is conserved in evolution. The Hh signaling components include an important complex composed of Cos2, Fu, SuFu and Ci. In the absence of Hh, Ptc inhibits Smo and the complex promotes the formation of the Ci's repressor form CiR. In the presentation of Hh, binding Hh to Ptc relieves Smo repression, which results in Ci's activation and then the increased transcription of Hh target genes in the nucleus.

Interactions and regulation (reference wiring, genes placed by orthology)
Key: -> activation, -| inhibition, => induced expression, =| repressed expression, --- binding, -+- dissociation, ..> indirect effect, -/- lost interaction, ... state change.
ptc -| smo
hh --- 105146013 [BOI]
hh -> ptc (binding/association)
105146013 [BOI] --- ptc
Su(fu) --- ci
cos --- ci; fu; 105151927 [PKA]; gish/105152632 [CSNK1A]/105145758 [CSNK1E]; 105152459 [GSK3B]
105152459 [GSK3B] -> ci (phosphorylation)
gish/105152632 [CSNK1A]/105145758 [CSNK1E] -> ci (phosphorylation)
105151927 [PKA] -> ci (phosphorylation)
Smurf -> ptc
fu -| Su(fu)
fu -> cos; ci (phosphorylation)
Su(fu) -| ci
cos --- smo
gish/105152632 [CSNK1A]/105145758 [CSNK1E] -> smo (phosphorylation)
105151927 [PKA] -> smo (phosphorylation)
Gprk2 -> smo (phosphorylation)
The complex of slmb + Cul1 + SkpA/105145463 [SKP1] + Roc1a ubiquitinates ci
ci =| rdx; ptc; 105148754 [BMP4]; 105146768 [EN]/105146776 [EN]
The complex of Cul3 + rdx ubiquitinates ci
ci => rdx; ptc; 105148754 [BMP4]; 105146768 [EN]/105146776 [EN]

Genes
SkpA (105144220): S-phase kinase-associated protein 1 [K03094]
105145284: LOW QUALITY PROTEIN: protein dispatched [K24680]
105145463: S-phase kinase-associated protein 1 [K03094]
105145758: casein kinase I isoform delta-A isoform X1 [K08960; EC 2.7.11.1]
105146013: interference hedgehog-like isoform X1 [K20245]
smo (105146185): protein smoothened isoform X1 [K06226]
Gprk2 (105146542): G protein-coupled receptor kinase 5 [K08291; EC 2.7.11.16]
105146768: segmentation polarity homeobox protein engrailed-like isoform X1 [K09319]
105146776: homeobox protein engrailed-1a-like [K09319]
rasp (105147372): protein-cysteine N-palmitoyltransferase Rasp isoform X1 [K24678; EC 2.3.1.-]
cos (105147641): kinesin-like protein costa [K06227]
Cul1 (105148148): LOW QUALITY PROTEIN: cullin-1 [K03347]
Roc1a (105148347): RING-box protein 1A [K03868; EC 2.3.2.32]
105148754: protein decapentaplegic-like [K04662]
rdx (105148957): protein roadkill isoform X1 [K10523]
Su(fu) (105149081): suppressor of fused homolog [K06229]
Smurf (105150276): E3 ubiquitin-protein ligase SMURF2 isoform X1 [K04678; EC 2.3.2.26]
ptc (105150438): protein patched isoform X1 [K06225]
ci (105150483): transcriptional activator cubitus interruptus isoform X1 [K16799]
hh (105151075): sonic hedgehog protein A [K06224]
105151927: cAMP-dependent protein kinase catalytic subunit [K04345; EC 2.7.11.11]
slmb (105152271): beta-TrCP [K03362]
105152459: glycogen synthase kinase-3 beta-like isoform X1 [K03083; EC 2.7.11.26]
105152632: casein kinase I isoform alpha isoform X1 [K08957; EC 2.7.11.1]
fu (105153622): serine/threonine-protein kinase fused isoform X1 [K06228; EC 2.7.11.1]
gish (105153944): casein kinase I isoform gamma-3 isoform X1 [K08958; EC 2.7.11.1]
Cul3 (105154336): cullin-3 [K03869]

Related pathways
Ubiquitin mediated proteolysis
